Organism: Streptomyces sioyaensis. Proteins placed by automatic annotation (unreviewed entries).

Sub-pathway: cob(II)yrinate a,c-diamide from precorrin-2 (aerobic route)
Step 9 of 10: hydrogenobyrinic acid a,c-diamide synthase (glutamine-hydrolyzing) (EC 6.3.5.9). Genes: cobB (EST54_23210, A0A4Q1R0T4)
  hydrogenobyrinate + 2 L-glutamine + 2 ATP + 2 H2O = hydrogenobyrinate a,c-diamide + 2 L-glutamate + 2 ADP + 2 phosphate + 2 H(+) [RHEA:12544]

Sub-pathway: cob(II)yrinate a,c-diamide from sirohydrochlorin (anaerobic route)
Step 6 of 10: cobalt-precorrin-5B (C(1))-methyltransferase (EC 2.1.1.195). Genes: cbiD (EST54_31620, A0A4Q1QR83)
  Co-precorrin-5B + S-adenosyl-L-methionine = Co-precorrin-6A + S-adenosyl-L-homocysteine [RHEA:26285]

Sub-pathway: adenosylcobalamin from cob(II)yrinate a,c-diamide
Step 2 of 7: corrinoid adenosyltransferase (EC 2.5.1.17). Genes: EST54_30235 (A0A4Q1QRP9)
  2 cob(II)yrinate a,c diamide + reduced [electron-transfer flavoprotein] + 2 ATP = 2 adenosylcob(III)yrinate a,c-diamide + 2 triphosphate + oxidized [electron-transfer flavoprotein] + 3 H(+) [RHEA:11528]
  2 cob(II)alamin + reduced [electron-transfer flavoprotein] + 2 ATP = 2 adenosylcob(III)alamin + 2 triphosphate + oxidized [electron-transfer flavoprotein] + 3 H(+) [RHEA:28671]
Step 7 of 7: adenosylcobinamide-GDP ribazoletransferase (EC 2.7.8.26). Genes: cobS (EST54_24545, A0A4Q1QPI3)
  alpha-ribazole + adenosylcob(III)inamide-GDP = adenosylcob(III)alamin + GMP + H(+) [RHEA:16049]
  alpha-ribazole 5'-phosphate + adenosylcob(III)inamide-GDP = adenosylcob(III)alamin 5'-phosphate + GMP + H(+) [RHEA:23560]

Not placed at a step:
Other members. Genes: EST54_31625 (A0A4Q1QHD2), EST54_31655 (A0A4Q1QHE4), cbiE (EST54_33325, A0A4Q1QPJ6), cbiT (EST54_31605, A0A4Q1QSA6), EST54_31660 (A0A4Q1QSB5), cobM (EST54_31610, A0A4Q1QUZ1), cobQ (EST54_23195, A0A4V1NPA4)

Pathway: adenosylcobalamin biosynthesis (cofactor biosynthesis) in Streptomyces sioyaensis.
